Vitamin B2 metabolism in Aeromonas bestiarum
Subsystem of Aeromonas_bestiarum_S14_bc14_testmultiplegenomes (TheMEMOLab/SalmonMicrobialGenomeAtlas_SMGA), a genome-scale metabolic model of Aeromonas bestiarum. It holds 12 reactions and 17 genes.

- D-ribulose 5-phosphate(2-) -> 3,4-dihydroxy-2-butanone 4-phosphate + Formate + H+ in the cytosol. 3,4-Dihydroxy-2-butanone-4-phosphate synthase (EC 4.1.99.12), encoded by Aeromonas_bestiarum_S14_bc14__testmultiplegenomes.RAST.CDS.4053 or Aeromonas_bestiarum_S14_bc14__testmultiplegenomes.RAST.CDS.1901.
- 4-(1-D-Ribitylamino)-5-aminouracil + 3,4-dihydroxy-2-butanone 4-phosphate -> 6,7-Dimethyl-8-(1-D-ribityl)lumazine + 2 H2O + phosphate in the cytosol. riboflavin synthase (EC 2.5.1.78, 2.5.1.9), encoded by Aeromonas_bestiarum_S14_bc14__testmultiplegenomes.RAST.CDS.4051.
- 2 6,7-Dimethyl-8-(1-D-ribityl)lumazine -> 4-(1-D-Ribitylamino)-5-aminouracil + Riboflavin in the cytosol. riboflavin synthase (EC 2.5.1.9), encoded by Aeromonas_bestiarum_S14_bc14__testmultiplegenomes.RAST.CDS.2696 or Aeromonas_bestiarum_S14_bc14__testmultiplegenomes.RAST.CDS.4054.
- ATP + Riboflavin -> ADP + FMN + H+ in the cytosol. Riboflavin Kinase (EC 2.7.1.26), encoded by Aeromonas_bestiarum_S14_bc14__testmultiplegenomes.RAST.CDS.1212.
- ATP + FMN + H+ -> FAD + Diphosphate in the cytosol. FMN Adenylyltransferase (EC 2.7.7.2), encoded by Aeromonas_bestiarum_S14_bc14__testmultiplegenomes.RAST.CDS.1212.
- FMN + H+ + NADPH -> Reduced FMN + NADP+ in the cytosol. FMN reductase (EC 1.5.1.-, 1.5.1.38, 1.5.1.39), encoded by Aeromonas_bestiarum_S14_bc14__testmultiplegenomes.RAST.CDS.2488.
- 4 Fe2+ + 4 H+ + O2 -> 4 Fe3+ + 2 H2O in the cytosol. Ferroxidase (EC 1.16.3.1), encoded by Aeromonas_bestiarum_S14_bc14__testmultiplegenomes.RAST.CDS.4570.
- GTP + 3 H2O -> 2,5-Diamino-6-hydroxy-4-(5-phosphoribosylamino)-pyrimidine + Formate + 2 H+ + Diphosphate in the cytosol. GTP cyclohydrolase II, encoded by Aeromonas_bestiarum_S14_bc14__testmultiplegenomes.RAST.CDS.4053 or Aeromonas_bestiarum_S14_bc14__testmultiplegenomes.RAST.CDS.2494.
- 2,5-Diamino-6-hydroxy-4-(5-phosphoribosylamino)-pyrimidine + H2O + H+ -> 5-Amino-6-(5-phosphoribosylamino)uracil + Ammonium in the cytosol. diaminohydroxyphosphoribosylaminopyrimidine deaminase, encoded by Aeromonas_bestiarum_S14_bc14__testmultiplegenomes.RAST.CDS.4055.
- 5-Amino-6-(5-phosphoribosylamino)uracil + H+ + NADPH -> 5-Amino-6-(5-phosphoribitylamino)uracil + NADP+ in the cytosol. 5-amino-6-(5-phosphoribosylamino)uracil reductase (EC 1.1.1.193), encoded by Aeromonas_bestiarum_S14_bc14__testmultiplegenomes.RAST.CDS.4055.
- ATP + GTP -> AMP + Guanosine 3-diphosphate 5-triphosphate + H+ in the cytosol. GTP diphosphokinase (EC 2.7.6.5), encoded by Aeromonas_bestiarum_S14_bc14__testmultiplegenomes.RAST.CDS.1354 or Aeromonas_bestiarum_S14_bc14__testmultiplegenomes.RAST.CDS.612.
- H2O + NMN -> phosphate + N-Ribosylnicotinamide in the cytosol. 5-Nucleotidase (dTMP) (EC 3.1.3.35, 3.1.3.5, 3.1.3.89), encoded by Aeromonas_bestiarum_S14_bc14__testmultiplegenomes.RAST.CDS.922 or (Aeromonas_bestiarum_S14_bc14__testmultiplegenomes.RAST.CDS.1548 or Aeromonas_bestiarum_S14_bc14__testmultiplegenomes.RAST.CDS.3890 or Aeromonas_bestiarum_S14_bc14__testmultiplegenomes.RAST.CDS.3108) or Aeromonas_bestiarum_S14_bc14__testmultiplegenomes.RAST.CDS.1362.

Genes: Aeromonas_bestiarum_S14_bc14__testmultiplegenomes.RAST.CDS.4055, Aeromonas_bestiarum_S14_bc14__testmultiplegenomes.RAST.CDS.4053, Aeromonas_bestiarum_S14_bc14__testmultiplegenomes.RAST.CDS.1901, Aeromonas_bestiarum_S14_bc14__testmultiplegenomes.RAST.CDS.4570, Aeromonas_bestiarum_S14_bc14__testmultiplegenomes.RAST.CDS.1212, Aeromonas_bestiarum_S14_bc14__testmultiplegenomes.RAST.CDS.2488, Aeromonas_bestiarum_S14_bc14__testmultiplegenomes.RAST.CDS.2494, Aeromonas_bestiarum_S14_bc14__testmultiplegenomes.RAST.CDS.1354, Aeromonas_bestiarum_S14_bc14__testmultiplegenomes.RAST.CDS.612, Aeromonas_bestiarum_S14_bc14__testmultiplegenomes.RAST.CDS.922, Aeromonas_bestiarum_S14_bc14__testmultiplegenomes.RAST.CDS.1548, Aeromonas_bestiarum_S14_bc14__testmultiplegenomes.RAST.CDS.3890, Aeromonas_bestiarum_S14_bc14__testmultiplegenomes.RAST.CDS.3108, Aeromonas_bestiarum_S14_bc14__testmultiplegenomes.RAST.CDS.1362, Aeromonas_bestiarum_S14_bc14__testmultiplegenomes.RAST.CDS.4051, Aeromonas_bestiarum_S14_bc14__testmultiplegenomes.RAST.CDS.2696, Aeromonas_bestiarum_S14_bc14__testmultiplegenomes.RAST.CDS.4054